Organism: Bifidobacterium canis. Proteins placed by automatic annotation (unreviewed entries).

Sub-pathway: UMP from uracil
Step 1 of 1: uracil phosphoribosyltransferase (EC 2.4.2.9). Genes: upp (GSD1FS_0785, A0A7K1J4Q3)
  UMP + diphosphate = 5-phospho-alpha-D-ribose 1-diphosphate + uracil [RHEA:13017]

Pathway: UMP biosynthesis via salvage pathway (pyrimidine metabolism) in Bifidobacterium canis.
